Organism: Brachybacterium aquaticum. Proteins placed by automatic annotation (unreviewed entries).

Member: fructose-bisphosphatase (EC 3.1.3.11). Genes: HNR70_002643 (A0A841AHR8)
  beta-D-fructose 1,6-bisphosphate + H2O = beta-D-fructose 6-phosphate + phosphate [RHEA:11064]
Member: pyruvate, water dikinase (EC 2.7.9.2). Genes: HNR70_002835 (A0A841AIE8)
  pyruvate + ATP + H2O = phosphoenolpyruvate + AMP + phosphate + 2 H(+) [RHEA:11364]
Member: glucose-6-phosphate isomerase (EC 5.3.1.9). Genes: pgi (HNR70_001790, A0A841ADF8)
  alpha-D-glucose 6-phosphate = beta-D-fructose 6-phosphate [RHEA:11816]
Member: triose-phosphate isomerase (EC 5.3.1.1). Genes: tpiA (HNR70_001328, A0A841ADT5)
  D-glyceraldehyde 3-phosphate = dihydroxyacetone phosphate [RHEA:18585]

Pathway: gluconeogenesis (carbohydrate biosynthesis) in Brachybacterium aquaticum.
